Glycosaminoglycan biosynthesis - chondroitin sulfate / dermatan sulfate in Drosophila simulans
Subsystem of Path2Models BMID000000140272, a genome-scale metabolic model of Drosophila simulans. It holds 6 reactions and 6 genes.
The model assigns no subsystems; reactions are grouped by the KEGG pathway of their KEGG reaction, so a group may be only a fragment of its pathway. Arrows are two-way because the pipeline did not curate directions.

reaction | equation | compartment | EC | gene rule | PMID
MNXR59968_i | UDP + MNXM9277 ⇌ UDP-alpha-D-galactose + D-Xylosylprotein | intracellular | 2.4.1.133 | Dsim_GD21157 | -
MNXR59967_i | H(+) + UDP + D-Xylosylprotein ⇌ UDP-alpha-D-xylose + Protein serine | intracellular | 2.4.2.26 | Dsim_GD13401 | -
MNXR59973_i | UDP + MNXM9291 ⇌ UDP-N-acetyl-alpha-D-galactosamine + MNXM9256 | intracellular | 2.4.1.175 | Dsim_GD10724 or Dsim_GD15794 or Dsim_GD24523 | -
MNXR59972_i | UDP + MNXM9256 ⇌ UDP-alpha-D-glucuronate(3-) + MNXM9285 | intracellular | 2.4.1.226 | Dsim_GD15794 or Dsim_GD24523 | -
MNXR59970_i | UDP + MNXM9285 ⇌ UDP-N-acetyl-alpha-D-galactosamine + 3-beta-D-Glucuronosyl-3-beta-D-galactosyl-4-beta-D-galactosyl-O-beta-D-xylosylprotein | intracellular | 2.4.1.174 | Dsim_GD10724 | -
UDPglucuronate:3-beta-D-galactosyl-4-beta-D-galactosyl-O-beta-D-xylosylprotein D-glucuronosyltransferase | UDP + 3-beta-D-Glucuronosyl-3-beta-D-galactosyl-4-beta-D-galactosyl-O-beta-D-xylosylprotein ⇌ 3-beta-D-Galactosyl-4-beta-D-galactosyl-O-beta-D-xylosylprotein + UDP-alpha-D-glucuronate(3-) | intracellular | 2.4.1.135 | Dsim_GD16673 | -